# Multi-process regulation > G-protein-dependent signalling > heterotrimeric G-protein complex > component gamma

Organism: Hordeum vulgare
Source: MapMan bin assignment (PLAZA 5.0)

Genes assigned to this bin (4):
Horvu_MOREX_5H01G354200, Horvu_MOREX_5H01G552000, Horvu_MOREX_6H01G127300, Horvu_MOREX_7H01G014200

Identifier: 27.9.2.4
Parent bin: Multi-process regulation > G-protein-dependent signalling > heterotrimeric G-protein complex
